A KEGG organism pathway
Organism: Talaromyces rugulosus (Eukaryotes > Fungi > Ascomycetes > Eurotiomycetes)
Derived from the reference map by orthology, which does not show that the pathway is active here.

Reactions
* O-1-Alk-1-enyl-2-acyl-sn-glycero-3-phosphoethanolamine => 1-(1-Alkenyl)-sn-glycero-3-phosphoethanolamine. O-1-Alk-1-enyl-2-acyl-sn-glycero-3-phosphoethanolamine + H2O <=> 1-(1-Alkenyl)-sn-glycero-3-phosphoethanolamine + Carboxylate (R07379, EC 3.1.1.4). Catalysed by TAG lipase / steryl ester hydrolase / phospholipase A2 / LPA acyltransferase: TRUGW13939_00792; cytosolic phospholipase A2: TRUGW13939_05932, TRUGW13939_07011.
* O-1-Alk-1-enyl-2-acyl-sn-glycero-3-phosphoethanolamine => 1-Alkenyl-2-acylglycerol. O-1-Alk-1-enyl-2-acyl-sn-glycero-3-phosphoethanolamine + H2O <=> 1-Alkenyl-2-acylglycerol + Ethanolamine phosphate (R07381, EC 3.1.4.3). Catalysed by phospholipase C: TRUGW13939_09241, TRUGW13939_01349, TRUGW13939_10857, TRUGW13939_02313.
* O-1-Alk-1-enyl-2-acyl-sn-glycero-3-phosphoethanolamine <=> 1-Alkenyl-2-acylglycerol. O-1-Alk-1-enyl-2-acyl-sn-glycero-3-phosphoethanolamine + CMP <=> 1-Alkenyl-2-acylglycerol + CDP-ethanolamine (R07384, EC 2.7.8.1). Catalysed by ethanolaminephosphotransferase: TRUGW13939_01147, TRUGW13939_11108.
* O-1-Alk-1-enyl-2-acyl-sn-glycero-3-phosphoethanolamine => 2-Acyl-1-(1-alkenyl)-sn-glycero-3-phosphate. O-1-Alk-1-enyl-2-acyl-sn-glycero-3-phosphoethanolamine + H2O <=> 2-Acyl-1-(1-alkenyl)-sn-glycero-3-phosphate + Ethanolamine (R07385, EC 3.1.4.4). Catalysed by phospholipase D1/2: TRUGW13939_11596, TRUGW13939_04987, TRUGW13939_06974.
* 2-Acetyl-1-alkyl-sn-glycero-3-phosphocholine => 1-Organyl-2-lyso-sn-glycero-3-phosphocholine. 2-Acetyl-1-alkyl-sn-glycero-3-phosphocholine + H2O <=> 1-Organyl-2-lyso-sn-glycero-3-phosphocholine + Acetate (R04452, EC 3.1.1.47). Catalysed by platelet-activating factor acetylhydrolase IB subunit alpha: TRUGW13939_02339.
* 1-Organyl-2-lyso-sn-glycero-3-phosphocholine => 2-Acetyl-1-alkyl-sn-glycero-3-phosphocholine. Acetyl-CoA + 1-Organyl-2-lyso-sn-glycero-3-phosphocholine <=> CoA + 2-Acetyl-1-alkyl-sn-glycero-3-phosphocholine (R03437, EC 2.3.1.67). Catalysed by lysophospholipid acyltransferase: TRUGW13939_07224.
* 1-Radyl-2-acyl-sn-glycero-3-phosphocholine => 1-Organyl-2-lyso-sn-glycero-3-phosphocholine. 1-Radyl-2-acyl-sn-glycero-3-phosphocholine + H2O <=> 1-Organyl-2-lyso-sn-glycero-3-phosphocholine + Carboxylate (R07387, EC 3.1.1.4). Catalysed by TAG lipase / steryl ester hydrolase / phospholipase A2 / LPA acyltransferase: TRUGW13939_00792; cytosolic phospholipase A2: TRUGW13939_05932, TRUGW13939_07011.
* 1-Alkyl-2-acylglycerol => 1-Alkyl-2-acylglycerophosphoethanolamine. CDP-ethanolamine + 1-Alkyl-2-acylglycerol <=> CMP + 1-Alkyl-2-acylglycerophosphoethanolamine (R06364, EC 2.7.8.1). Catalysed by ethanolaminephosphotransferase: TRUGW13939_01147, TRUGW13939_11108.
* O-Alkylglycerone phosphate => 1-Alkyl-sn-glycero-3-phosphate. 1-Alkyl-sn-glycero-3-phosphate + NADP+ <=> O-Alkylglycerone phosphate + NADPH + H+ (R04360, EC 1.1.1.101). Catalysed by 1-acylglycerone phosphate reductase: TRUGW13939_00463, TRUGW13939_09199, TRUGW13939_03040, TRUGW13939_03544, TRUGW13939_06672.

Name of this pathway: Ether lipid metabolism - Talaromyces rugulosus
KEGG pathway trg00565
Class: Metabolism > Lipid metabolism
